# Bacterial secretion system - Microbacterium resistens
KEGG pathway mrn03070
Organism: Microbacterium resistens (Prokaryotes > Bacteria > Actinomycetota > Microbacterium)
Genes are placed on KEGG's reference pathway by orthology. The organism may not use every step.
Class: Environmental Information Processing > Membrane transport

Gram-negative bacteria secrete a wide range of proteins whose functions include biogenesis of organelles, such as pilli and flagella, nutrient acquisition, virulence, and efflux of drugs and other toxins. Six distinct secretion systems have been shown to mediate protein export through the inner and outer membranes of Gram-negative bacteria. These pathways are highly conserved throughout the Gram-negative bacterial species. In Gram-positive bacteria, secreted proteins are commonly translocated across the single membrane by the Sec pathway or the two-arginine (Tat) pathway.

Genes
- secD (K8F61_04505): protein translocase subunit SecD [K03072]
- secF (K8F61_04500): protein translocase subunit SecF [K03074]
- secE (K8F61_09085): preprotein translocase subunit SecE [K03073]
- secG (K8F61_02805): preprotein translocase subunit SecG [K03075]
- secY (K8F61_17650): preprotein translocase subunit SecY [K03076]
- K8F61_04510: preprotein translocase subunit YajC [K03210]
- yidC (K8F61_13590): membrane protein insertase YidC [K03217]
- secA (K8F61_07770): preprotein translocase subunit SecA [K03070; EC 7.4.2.8]
- ftsY (K8F61_05990): signal recognition particle-docking protein FtsY [K03110]
- ffh (K8F61_05965): signal recognition particle protein [K03106; EC 3.6.5.4]
- K8F61_01380: Sec-independent protein translocase TatB [K03117]
- tatC (K8F61_04085): twin-arginine translocase subunit TatC [K03118]
